Pathway: Pyruvate metabolism - Bacteroidetes bacterium
KEGG pathway bbau00620
Organism: Bacteroidetes bacterium (Prokaryotes > Bacteria > Bacteroidota > unclassified Bacteroidetes)
Genes are placed on KEGG's reference pathway by orthology. The organism may not use every step.
Class: Metabolism > Carbohydrate metabolism

Reactions
  Pyruvate <=> Acetyl-CoA. 2 Reduced ferredoxin + Acetyl-CoA + CO2 + 2 H+ <=> 2 Oxidized ferredoxin + Pyruvate + CoA (R01196, EC 1.2.7.11). Catalysed by 2-oxoglutarate/2-oxoacid ferredoxin oxidoreductase subunit alpha: AEM51_01565; 2-oxoglutarate/2-oxoacid ferredoxin oxidoreductase subunit beta: AEM51_01560.
  Pyruvate + Thiamin diphosphate => 2-(alpha-Hydroxyethyl)thiamine diphosphate. Pyruvate + Thiamin diphosphate <=> 2-(alpha-Hydroxyethyl)thiamine diphosphate + CO2 (R00014, EC 1.2.4.1). Catalysed by pyruvate dehydrogenase E1 component subunit alpha: AEM51_13795; pyruvate dehydrogenase E1 component subunit beta: AEM51_02915.
  2-(alpha-Hydroxyethyl)thiamine diphosphate + Enzyme N6-(lipoyl)lysine <=> [Dihydrolipoyllysine-residue acetyltransferase] S-acetyldihydrolipoyllysine + Thiamin diphosphate (R03270, EC 1.2.4.1). Catalysed by pyruvate dehydrogenase E1 component subunit alpha: AEM51_13795; pyruvate dehydrogenase E1 component subunit beta: AEM51_02915.
  Enzyme N6-(dihydrolipoyl)lysine <=> Enzyme N6-(lipoyl)lysine. Enzyme N6-(dihydrolipoyl)lysine + NAD+ <=> Enzyme N6-(lipoyl)lysine + NADH + H+ (R07618, EC 1.8.1.4). Catalysed by dihydrolipoyl dehydrogenase: AEM51_11925, AEM51_10635.
  (S)-Malate <=> Pyruvate + CO2. (S)-Malate + NADP+ <=> Pyruvate + CO2 + NADPH + H+ (R00216, EC 1.1.1.40). Catalysed by malate dehydrogenase (oxaloacetate-decarboxylating)(NADP+): AEM51_13690.
  Oxaloacetate <=> (S)-Malate. (S)-Malate + NAD+ <=> Oxaloacetate + NADH + H+ (R00342, EC 1.1.1.37). Catalysed by malate dehydrogenase: AEM51_02085.
  Phosphoenolpyruvate => Pyruvate. ATP + Pyruvate <=> ADP + Phosphoenolpyruvate (R00200, EC 2.7.1.40). Catalysed by pyruvate kinase: AEM51_12980.
  Acetyl phosphate => Acetate. Acetyl phosphate + H2O <=> Acetate + Orthophosphate (R00317, EC 3.6.1.7). Catalysed by acylphosphatase: AEM51_08625.
  Acetate <=> Acetyl adenylate. ATP + Acetate <=> Diphosphate + Acetyl adenylate (R00316, EC 6.2.1.1). Catalysed by acetyl-CoA synthetase: AEM51_08835.
  Acetyl adenylate <=> Acetyl-CoA. Acetyl adenylate + CoA <=> AMP + Acetyl-CoA (R00236, EC 6.2.1.1). Catalysed by acetyl-CoA synthetase: AEM51_08835.
  Acetyl-CoA => Acetoacetyl-CoA. 2 Acetyl-CoA <=> CoA + Acetoacetyl-CoA (R00238, EC 2.3.1.9). Catalysed by acetyl-CoA C-acetyltransferase: AEM51_07445.
  Acetyl-CoA => Malonyl-CoA. ATP + Acetyl-CoA + HCO3- <=> ADP + Orthophosphate + Malonyl-CoA (R00742, EC 6.4.1.2). Catalysed by acetyl-CoA carboxylase, biotin carboxylase subunit: AEM51_09415, AEM51_05490; acetyl-CoA carboxylase carboxyl transferase subunit alpha: AEM51_01595; acetyl-CoA carboxylase carboxyl transferase subunit beta: AEM51_00720; acetyl-CoA carboxylase biotin carboxyl carrier protein: AEM51_09410.
  Oxaloacetate <=> Phosphoenolpyruvate. ATP + Oxaloacetate <=> ADP + Phosphoenolpyruvate + CO2 (R00341, EC 4.1.1.49). Catalysed by phosphoenolpyruvate carboxykinase (ATP): AEM51_08195.
  Phosphoenolpyruvate => Pyruvate. Nucleoside triphosphate + Pyruvate <=> NDP + Phosphoenolpyruvate (R02320, EC 2.7.1.40). Catalysed by pyruvate kinase: AEM51_12980.
  (S)-Malate <=> Fumarate. (S)-Malate <=> Fumarate + H2O (R01082, EC 4.2.1.2). Catalysed by fumarate hydratase, class II: fumC (AEM51_11205).
  Ethanol <=> Acetaldehyde. Ethanol + NADP+ <=> Acetaldehyde + NADPH + H+ (R00746, EC 1.1.1.2). Catalysed by alcohol dehydrogenase (NADP+): AEM51_05815.
  Acetaldehyde <=> Acetate. Acetaldehyde + NAD+ + H2O <=> Acetate + NADH + H+ (R00710, EC 1.2.1.3). Catalysed by aldehyde dehydrogenase (NAD+): AEM51_01545.
  (R)-S-Lactoylglutathione => (R)-Lactate. (R)-S-Lactoylglutathione + H2O <=> Glutathione + (R)-Lactate (R01736, EC 3.1.2.6). Catalysed by hydroxyacylglutathione hydrolase: AEM51_01700, AEM51_00005, AEM51_05165, AEM51_14085.

Compounds on the reference map, across all species
Pyruvate; Acetyl-CoA; Acetate; Oxaloacetate; Succinate; Formate; Thiamin diphosphate; Phosphoenolpyruvate; Malonyl-CoA; Acetaldehyde; Fumarate; (S)-Malate; (S)-Lactate; Acetyl phosphate; (R)-Lactate; Acetoacetyl-CoA; (S)-Lactaldehyde; Ethanol; Methylglyoxal; (R)-Lactaldehyde; (R)-2-Hydroxybutane-1,2,4-tricarboxylate; (R)-2-Ethylmalate; alpha-Isopropylmalate; Acetylenedicarboxylate; (R)-S-Lactoylglutathione; 2-Hydroxyethylenedicarboxylate; 2-(alpha-Hydroxyethyl)thiamine diphosphate; Acetyl adenylate; 2-Propylmalate; Enzyme N6-(lipoyl)lysine; Enzyme N6-(dihydrolipoyl)lysine; [Dihydrolipoyllysine-residue acetyltransferase] S-acetyldihydrolipoyllysine

Related pathways
  Glycolysis / Gluconeogenesis; Citrate cycle (TCA cycle); Fatty acid biosynthesis; Alanine, aspartate and glutamate metabolism; Glycine, serine and threonine metabolism; Valine, leucine and isoleucine biosynthesis; Lysine biosynthesis; Glyoxylate and dicarboxylate metabolism; Propanoate metabolism; Butanoate metabolism; Nicotinate and nicotinamide metabolism
